MapMan bin: Cell wall organisation > pectin > rhamnogalacturonan II
Species: Amborella trichopoda
Database: MapMan bin assignment (PLAZA 5.0)
Identifier: 21.3.3
Parent bin: Cell wall organisation > pectin
Child terms with annotated genes: Cell wall organisation > pectin > rhamnogalacturonan II > biosynthesis (6)

Cell wall organisation > pectin > rhamnogalacturonan II > biosynthesis (6):
- ATR0730G188
- ATR0605G309
- ATR0743G256
- ATR0561G061
- ATR0736G010
- ATR1127G059
